Starch and sucrose metabolism - Leminorella richardii
KEGG pathway lri00500
Organism: Leminorella richardii (Prokaryotes > Bacteria > Enterobacteria > Leminorella)
Genes are placed on KEGG's reference pathway by orthology. The organism may not use every step.
Class: Metabolism > Carbohydrate metabolism

[Glycogen biosynthesis, glucose-1P => glycogen/starch (module M00854, complete in this genome)]
Step 1: D-Glucose 1-phosphate => UDP-glucose. UTP + D-Glucose 1-phosphate <=> Diphosphate + UDP-glucose (R00289, EC 2.7.7.9). Catalysed by UTP--glucose-1-phosphate uridylyltransferase: galU (NCTC12151_01468).
Step 2: UDP-glucose => Amylose. Reaction R00292. No gene is listed for this step.
Step 3: From the substrate of step 1: D-Glucose 1-phosphate => ADP-glucose. ATP + D-Glucose 1-phosphate <=> Diphosphate + ADP-glucose (R00948, EC 2.7.7.27). Catalysed by glucose-1-phosphate adenylyltransferase: glgC (NCTC12151_02116).
Step 4: ADP-glucose => Amylose. ADP-glucose + Amylose <=> ADP + Amylose (R02421, EC 2.4.1.21). Catalysed by starch synthase: glgA (NCTC12151_02117).
Step 5: Amylose <=> Starch (R02110, EC 2.4.1.18). Catalysed by 1,4-alpha-glucan branching enzyme: glgB (NCTC12151_02114).

[Glycogen degradation, glycogen => glucose-6P (module M00855, complete in this genome)]
Step 1: Starch => D-Glucose 1-phosphate. Starch + Orthophosphate <=> Amylose + D-Glucose 1-phosphate (R02111, EC 2.4.1.1). Catalysed by glycogen phosphorylase: malP (NCTC12151_02118); 4-alpha-glucanotransferase: malQ (NCTC12151_02119); glycogen debranching enzyme: glgX (NCTC12151_02115).
Step 2: D-Glucose 1-phosphate <=> D-Glucose 6-phosphate (R08639, EC 5.4.2.2). Catalysed by phosphoglucomutase: pgm (NCTC12151_02203).

[Further reactions]
D-Glucose 6-phosphate <=> D-Fructose 6-phosphate (R00771, EC 5.3.1.9). Catalysed by glucose-6-phosphate isomerase: pgi (NCTC12151_00435).
alpha,alpha-Trehalose => alpha,alpha'-Trehalose 6-phosphate. alpha,alpha-Trehalose + Protein N(pi)-phospho-L-histidine <=> alpha,alpha'-Trehalose 6-phosphate + Protein histidine (R02780, EC 2.7.1.201). Catalysed by sugar PTS system EIIA component: crr (NCTC12151_01019).
Maltose => Maltose 6'-phosphate. Protein N(pi)-phospho-L-histidine + Maltose <=> Protein histidine + Maltose 6'-phosphate (R04111, EC 2.7.1.208). Catalysed by sugar PTS system EIIA component: crr.
Maltose => D-Glucose + Amylose. Amylose + n D-Glucose <=> n Maltose (R05196, EC 2.4.1.25). Catalysed by 4-alpha-glucanotransferase: malQ.
D-Fructose => D-Fructose 6-phosphate. ATP + D-Fructose <=> ADP + D-Fructose 6-phosphate (R00760, EC 2.7.1.4). Catalysed by fructokinase: iolC_2 (NCTC12151_01109).
UDP-glucose => Cellulose. UDP-glucose + Cellulose <=> UDP + Cellulose (R02889, EC 2.4.1.12). Catalysed by cellulose synthase (UDP-forming): bcsA (NCTC12151_00166).

[Modules complete in this genome]
Glycogen degradation, glycogen => glucose-6P (M00855)
Glycogen biosynthesis, glucose-1P => glycogen/starch (M00854)
